Tetrahydrofolate interconversion in Alcanivorax sediminis

Class: One-carbon metabolism. Proteins placed by automatic annotation (unreviewed entries).

Member: glycine hydroxymethyltransferase (EC 2.1.2.1). Genes: glyA (GFN93_06445, A0A6N7LRR6)
  (6R)-5,10-methylene-5,6,7,8-tetrahydrofolate + glycine + H2O = (6S)-5,6,7,8-tetrahydrofolate + L-serine [RHEA:15481]
Member: methylenetetrahydrofolate reductase (NADH) (EC 1.5.1.54); methylenetetrahydrofolate reductase [NAD(P)H] (EC 1.5.1.20). Genes: metF (GFN93_01570, A0A6N7LP61)
  (6S)-5-methyl-5,6,7,8-tetrahydrofolate + NAD(+) = (6R)-5,10-methylene-5,6,7,8-tetrahydrofolate + NADH + H(+) [RHEA:19821]
Member: methenyltetrahydrofolate cyclohydrolase (EC 3.5.4.9); methylenetetrahydrofolate dehydrogenase (NADP(+)) (EC 1.5.1.5). Genes: folD (GFN93_12795, A0A6N7LXK3)
  (6R)-5,10-methenyltetrahydrofolate + H2O = (6R)-10-formyltetrahydrofolate + H(+) [RHEA:23700]
  (6R)-5,10-methylene-5,6,7,8-tetrahydrofolate + NADP(+) = (6R)-5,10-methenyltetrahydrofolate + NADPH [RHEA:22812]
